A KEGG organism pathway
Organism: Sphingomonas lacunae (Prokaryotes > Bacteria > Alphaproteobacteria > Sphingomonas)
Derived from the reference map by orthology, which does not show that the pathway is active here.

Reactions
  Delta7-Avenasterol => 5-Dehydroavenasterol. Delta7-Avenasterol + 2 Ferrocytochrome b5 + Oxygen + 2 H+ <=> 5-Dehydroavenasterol + 2 Ferricytochrome b5 + 2 H2O (R07486, EC 1.14.19.20). Catalysed by Delta7-sterol 5-desaturase: GV829_07785.
  Episterol => 5-Dehydroepisterol. Episterol + 2 Ferrocytochrome b5 + Oxygen + 2 H+ <=> 5-Dehydroepisterol + 2 Ferricytochrome b5 + 2 H2O (R07491, EC 1.14.19.20). Catalysed by Delta7-sterol 5-desaturase: GV829_07785.
  Lathosterol => 7-Dehydrocholesterol. Lathosterol + 2 Ferrocytochrome b5 + Oxygen + 2 H+ <=> 7-Dehydrocholesterol + 2 Ferricytochrome b5 + 2 H2O (R07215, EC 1.14.19.20). Catalysed by Delta7-sterol 5-desaturase: GV829_07785.
  Episterol => 5,7,24(28)-Ergostatrienol. Episterol + 2 Ferrocytochrome b5 + Oxygen + 2 H+ <=> 5,7,24(28)-Ergostatrienol + 2 Ferricytochrome b5 + 2 H2O (R07505). Catalysed by Delta7-sterol 5-desaturase: GV829_07785.

Name of this pathway: Steroid biosynthesis - Sphingomonas lacunae
KEGG pathway slan00100
Class: Metabolism > Lipid metabolism
